folate transformations II

Organism: Hordeum vulgare subsp. vulgare
Source: BarleyCyc enzyme list, placed on PMN pathways by enzyme name (computationally predicted pathway/genome database)

Reaction steps:
1. L-serine + a tetrahydrofolate <=> glycine + a 5,10-methylenetetrahydrofolate + H2O (EC 2.1.2.1; GLYOHMETRANS-RXN)
   enzyme: 5,10-methylenetetrahydrofolate:glycine hydroxymethyltransferase, encoded by HORVU.MOREX.r3.3HG0298480, HORVU.MOREX.r3.1HG0057870, HORVU.MOREX.r3.4HG0340820, HORVU.MOREX.r3.2HG0201400
   follows step 3, 6
2. a 5,10-methylenetetrahydrofolate + dUMP => dTMP + a 7,8-dihydrofolate (EC 2.1.1.45; THYMIDYLATESYN-RXN)
   enzyme: thymidylate synthase, encoded by HORVU.MOREX.r3.2HG0205550
   follows step 4
3. a 7,8-dihydrofolate + NADPH + H+ => a tetrahydrofolate + NADP+ (EC 1.5.1.3; DIHYDROFOLATEREDUCT-RXN)
   enzyme: dihydrofolate reductase, encoded by HORVU.MOREX.r3.2HG0172110, HORVU.MOREX.r3.2HG0205550, HORVU.MOREX.r3.2HG0110780
4. glycine + a tetrahydrofolate + NAD+ => a 5,10-methylenetetrahydrofolate + ammonium + CO2 + NADH (EC 1.4.1.27; GCVMULTI-RXN)
   enzyme: gcv system, encoded by HORVU.MOREX.r3.6HG0571770
   follows step 6
5. a 5,10-methylenetetrahydrofolate + H+ + NADH => a 5-methyltetrahydrofolate + NAD+ (EC 1.5.1.20; 1.5.1.20-RXN)
   enzyme: 5,10-methylenetetrahydrofolate reductase, encoded by HORVU.MOREX.r3.5HG0524560
   follows step 1
6. L-homocysteine + a 5-methyltetrahydrofolate => L-methionine + a tetrahydrofolate (EC 2.1.1.13; HOMOCYSMETB12-RXN)
   no enzyme is linked to this step in the database
7. a tetrahydrofolate + ATP + formate <=> an N10-formyltetrahydrofolate + ADP + phosphate (EC 6.3.4.3; FORMATETHFLIG-RXN)
   enzyme: formate:tetrahydropteroylpolyglutamate ligase, encoded by HORVU.MOREX.r3.5HG0485330
8. a 5,10-methylenetetrahydrofolate + NADP+ <=> a 5,10-methenyltetrahydrofolate + NADPH (EC 1.5.1.5; METHYLENETHFDEHYDROG-NADP-RXN)
   enzyme: methylenetetrahydrofolate dehydrogenase, encoded by HORVU.MOREX.r3.1HG0022660, HORVU.MOREX.r3.6HG0549790, HORVU.MOREX.r3.5HG0473890
   follows step 1, 4
9. a (6S)-5-formyltetrahydrofolate + ATP => a 5,10-methenyltetrahydrofolate + ADP + phosphate (EC 6.3.3.2; 5-FORMYL-THF-CYCLO-LIGASE-RXN)
   enzyme: 5-formyltetrahydrofolate cyclo-ligase, encoded by HORVU.MOREX.r3.2HG0131410, HORVU.MOREX.r3.1HG0069460
   follows step 10
10. a 5,10-methenyltetrahydrofolate + H2O => a (6S)-5-formyltetrahydrofolate + H+ (RXN-6321)
   no enzyme is linked to this step in the database
   follows step 8
11. a 5,10-methenyltetrahydrofolate + H2O <=> an N10-formyltetrahydrofolate + H+ (EC 3.5.4.9; METHENYLTHFCYCLOHYDRO-RXN)
   enzyme: methenyltetrahydrofolate cyclohydrolase, encoded by HORVU.MOREX.r3.1HG0022660, HORVU.MOREX.r3.6HG0549790, HORVU.MOREX.r3.5HG0473890
   follows step 9, 8

Genes (15): HORVU.MOREX.r3.3HG0298480, HORVU.MOREX.r3.1HG0057870, HORVU.MOREX.r3.4HG0340820, HORVU.MOREX.r3.2HG0201400, HORVU.MOREX.r3.2HG0205550, HORVU.MOREX.r3.2HG0172110, HORVU.MOREX.r3.2HG0110780, HORVU.MOREX.r3.6HG0571770, HORVU.MOREX.r3.5HG0524560, HORVU.MOREX.r3.5HG0485330, HORVU.MOREX.r3.1HG0022660, HORVU.MOREX.r3.6HG0549790, HORVU.MOREX.r3.5HG0473890, HORVU.MOREX.r3.2HG0131410, HORVU.MOREX.r3.1HG0069460

Identifier: PWY-3841
Pathway class: Folate Transformations
Evidence in the reference record: computational

Summary (from the reference record of this pathway):
General information: The formation of the formyl and methyl derivatives of tetrahydrofolate (vitamin B9) (tetrahydrofolate biosynthesis II) directly involved in or representing sidesteps of the biosynthesis of this vital cofactors [PMID 9190084] [PMID 10785666] is displayed in this pathway. Folates are involved in a wide range of key metabolic functions in plants [PMID 11960743] [PMID 12644692] mediating fluxes through C1-pathways with a high demand for methylated compounds such as secondary metabolites [PMID 11337394]. Plants prefer the polyglutamylated forms of folates (compare folate polyglutamylation, folate polyglutamylation II) since the turnover rate of those compounds is markedly increased [PMID 9190084] and meets the high demands for folates as observed in plants [PMID 11960743]. In addition the conjugated forms of folate facilitate the retention of the vitamin within the cell and its subcellular compartments [PMID 1916088]. The plant enzymes involved in this pathway, although essentially catalyzing the same steps, have been found to differ in many regards from their bacterial counterparts [PMID 9190084] [PMID 14745019] [PMID 15500462]. Special information: Folates are tripartite molecules and are made up of pterin, p-aminobenzoate (pPABA) and glutamate moieties. The one-carbon units are either attached to the N-5 of the pterin moietie, to the N-10 of the pPAPA moiety or are brigded in between those two (e.g. 5,10-methenyl or methylene-THF). The different forms of folates are jointly connected and easily convertible into each other through a tight network of reactions (folate transformations I). Most of the enzymes have been identified in plants but some of them such as the formyltetrahydrofolate deformylase, presumably involved in the mutual conversion of tetrahydrofolate and its 10-formyl derivative remain to be demonstrated. Among the many folates (6S)-5-formyl-tetrahydrofolate mono-L-glutamate is the most enigmatic compound involved in the folate biosynthesis. (6S)-5-formyl-tetrahydrofolate mono-L-glutamate is the only folate derivative that does not serve as a cofactor in the C1-metabolism, but it is the most frequent and stable form of folates found in plants [PMID 8480361]. Moreover, (6S)-5-formyl-tetrahydrofolate mono-L-glutamate is known to inhibit most of the folate dependent enzymes at physiological concentrations. The biological role of this compound is still poorly understood but it has been discussed as factor involved in the regulation of essential biosynthetic steps such as the formation of serine during photorespiration [PMID 15888445] [PMID 12207015]. The complete set of folate enzymes is only present in mitochondria. However, the recent discovery that folylpolyglutamate synthases are present in cytosol, mitochondria and plastids with each of them encoded by a different gene in Arabidopsis thaliana [PMID 11752472] points to the fact that at least parts of the pathway can be carried out independently in those compartments. Interestingly, the enzyme hydrolyzing the polyglutamylated folates (γ-glutamyl hydrolase) has been found to be an extracellular enzyme in plants [PMID 8912628]. Consequently, the transport and exact conversion of folates and their derivatives within the different cell compartments and their regulation pattern remains to be clarified before successfully attempting the endeavor to genetically engineer this pathway.
